Cagra.3834s0005 targets (part 2 of 4)
Capsella grandiflora, PlantRegMap

Method: promoter scan with the factor's binding motif, no further support

Genes with the motif in their promoter, continued:
Cagra.0824s0022, Cagra.0824s0023, Cagra.0824s0034, Cagra.0824s0035, Cagra.0824s0037, Cagra.0824s0038, Cagra.0824s0043, Cagra.0824s0044, Cagra.0824s0045, Cagra.0824s0050, Cagra.0824s0051, Cagra.0824s0058, Cagra.0824s0062, Cagra.0824s0063, Cagra.0824s0070, Cagra.0824s0082, Cagra.0824s0097, Cagra.0824s0098, Cagra.0824s0099, Cagra.0824s0100, Cagra.0824s0107, Cagra.0824s0108, Cagra.0824s0110, Cagra.0824s0111, Cagra.0824s0113,
Cagra.0824s0116, Cagra.0824s0119, Cagra.0824s0129, Cagra.0834s0001, Cagra.0834s0003, Cagra.0834s0008, Cagra.0834s0015, Cagra.0834s0016, Cagra.0834s0019, Cagra.0834s0033, Cagra.0834s0035, Cagra.0834s0036, Cagra.0834s0038, Cagra.0834s0039, Cagra.0834s0041, Cagra.0834s0044, Cagra.0834s0046, Cagra.0834s0053, Cagra.0834s0054, Cagra.0834s0055, Cagra.0834s0058, Cagra.0834s0060, Cagra.0836s0002, Cagra.0839s0001, Cagra.0844s0003,
Cagra.0844s0004, Cagra.0844s0005, Cagra.0844s0006, Cagra.0844s0017, Cagra.0844s0025, Cagra.0844s0030, Cagra.0844s0035, Cagra.0844s0036, Cagra.0844s0043, Cagra.0844s0044, Cagra.0846s0002, Cagra.0846s0003, Cagra.0846s0004, Cagra.0846s0005, Cagra.0846s0006, Cagra.0846s0027, Cagra.0853s0002, Cagra.0853s0004, Cagra.0853s0005, Cagra.0853s0008, Cagra.0860s0004, Cagra.0860s0005, Cagra.0860s0006, Cagra.0860s0009, Cagra.0860s0011,
Cagra.0860s0012, Cagra.0860s0019, Cagra.0860s0022, Cagra.0860s0027, Cagra.0860s0029, Cagra.0876s0004, Cagra.0876s0009, Cagra.0876s0012, Cagra.0876s0016, Cagra.0876s0023, Cagra.0876s0024, Cagra.0876s0028, Cagra.0876s0032, Cagra.0876s0033, Cagra.0878s0006, Cagra.0878s0009, Cagra.0878s0013, Cagra.0882s0001, Cagra.0882s0003, Cagra.0884s0006, Cagra.0884s0011, Cagra.0884s0012, Cagra.0884s0013, Cagra.0887s0011, Cagra.0887s0012,
Cagra.0887s0013, Cagra.0888s0001, Cagra.0888s0004, Cagra.0888s0006, Cagra.0888s0010, Cagra.0888s0012, Cagra.0888s0013, Cagra.0888s0016, Cagra.0888s0019, Cagra.0888s0028, Cagra.0888s0029, Cagra.0888s0034, Cagra.0891s0002, Cagra.0891s0004, Cagra.0891s0007, Cagra.0891s0008, Cagra.0891s0009, Cagra.0891s0010, Cagra.0891s0012, Cagra.0891s0033, Cagra.0891s0034, Cagra.0891s0036, Cagra.0891s0040, Cagra.0891s0044, Cagra.0891s0049,
Cagra.0891s0051, Cagra.0891s0052, Cagra.0891s0059, Cagra.0891s0060, Cagra.0891s0061, Cagra.0891s0062, Cagra.0891s0066, Cagra.0891s0074, Cagra.0891s0075, Cagra.0891s0076, Cagra.0891s0091, Cagra.0891s0093, Cagra.0891s0098, Cagra.0894s0003, Cagra.0894s0009, Cagra.0894s0014, Cagra.0894s0015, Cagra.0897s0003, Cagra.0897s0004, Cagra.0897s0005, Cagra.0897s0006, Cagra.0897s0008, Cagra.0897s0013, Cagra.0897s0014, Cagra.0897s0021,
Cagra.0897s0030, Cagra.0897s0032, Cagra.0897s0034, Cagra.0897s0038, Cagra.0897s0040, Cagra.0897s0042, Cagra.0897s0043, Cagra.0897s0044, Cagra.0897s0046, Cagra.0897s0047, Cagra.0897s0052, Cagra.0897s0053, Cagra.0897s0056, Cagra.0897s0058, Cagra.0897s0059, Cagra.0897s0061, Cagra.0897s0071, Cagra.0897s0073, Cagra.0897s0085, Cagra.0897s0089, Cagra.0897s0096, Cagra.0906s0003, Cagra.0906s0005, Cagra.0906s0009, Cagra.0906s0011,
Cagra.0906s0018, Cagra.0906s0021, Cagra.0906s0022, Cagra.0906s0024, Cagra.0909s0001, Cagra.0909s0006, Cagra.0909s0009, Cagra.0909s0013, Cagra.0909s0027, Cagra.0909s0029, Cagra.0909s0032, Cagra.0909s0035, Cagra.0914s0013, Cagra.0914s0014, Cagra.0914s0017, Cagra.0914s0023, Cagra.0917s0006, Cagra.0917s0008, Cagra.0917s0015, Cagra.0917s0021, Cagra.0917s0022, Cagra.0917s0027, Cagra.0917s0028, Cagra.0917s0039, Cagra.0917s0040,
Cagra.0917s0041, Cagra.0917s0043, Cagra.0917s0048, Cagra.0917s0049, Cagra.0917s0061, Cagra.0917s0068, Cagra.0917s0070, Cagra.0917s0081, Cagra.0917s0082, Cagra.0922s0003, Cagra.0925s0006, Cagra.0925s0007, Cagra.0925s0008, Cagra.0925s0009, Cagra.0925s0011, Cagra.0925s0024, Cagra.0925s0025, Cagra.0925s0036, Cagra.0925s0046, Cagra.0925s0049, Cagra.0925s0053, Cagra.0925s0061, Cagra.0925s0068, Cagra.0925s0070, Cagra.0925s0071,
Cagra.0925s0072, Cagra.0926s0003, Cagra.0926s0014, Cagra.0926s0023, Cagra.0926s0027, Cagra.0926s0030, Cagra.0926s0032, Cagra.0926s0035, Cagra.0926s0049, Cagra.0926s0050, Cagra.0926s0053, Cagra.0926s0055, Cagra.0926s0068, Cagra.0926s0069, Cagra.0926s0073, Cagra.0926s0082, Cagra.0926s0087, Cagra.0926s0091, Cagra.0926s0099, Cagra.0926s0101, Cagra.0926s0116, Cagra.0926s0121, Cagra.0926s0122, Cagra.0932s0002, Cagra.0932s0006,
Cagra.0932s0010, Cagra.0943s0002, Cagra.0943s0003, Cagra.0943s0008, Cagra.0946s0006, Cagra.0946s0019, Cagra.0946s0021, Cagra.0946s0028, Cagra.0946s0029, Cagra.0946s0042, Cagra.0952s0001, Cagra.0952s0014, Cagra.0964s0007, Cagra.0964s0008, Cagra.0964s0010, Cagra.0965s0003, Cagra.0985s0003, Cagra.0993s0002, Cagra.0993s0003, Cagra.0993s0012, Cagra.0993s0014, Cagra.0993s0020, Cagra.0993s0021, Cagra.0993s0026, Cagra.0993s0029,
Cagra.0993s0030, Cagra.0993s0037, Cagra.0993s0042, Cagra.0993s0043, Cagra.0993s0045, Cagra.0993s0049, Cagra.0993s0051, Cagra.0993s0055, Cagra.0993s0056, Cagra.0993s0068, Cagra.0993s0075, Cagra.0993s0085, Cagra.0993s0090, Cagra.0993s0094, Cagra.0993s0096, Cagra.0993s0100, Cagra.0993s0103, Cagra.0993s0106, Cagra.0993s0112, Cagra.0993s0118, Cagra.0993s0120, Cagra.0996s0001, Cagra.0998s0002, Cagra.0998s0007, Cagra.0998s0008,
Cagra.0998s0009, Cagra.0998s0010, Cagra.0998s0014, Cagra.0998s0020, Cagra.10022s0001, Cagra.1004s0003, Cagra.1004s0004, Cagra.1004s0007, Cagra.1004s0008, Cagra.10063s0002, Cagra.1008s0003, Cagra.1008s0005, Cagra.1013s0001, Cagra.1013s0008, Cagra.1013s0009, Cagra.1013s0010, Cagra.1013s0013, Cagra.1013s0015, Cagra.1013s0019, Cagra.1013s0026, Cagra.1013s0031, Cagra.1013s0034, Cagra.1013s0035, Cagra.1013s0040, Cagra.1013s0053,
Cagra.1013s0058, Cagra.1013s0060, Cagra.1013s0061, Cagra.10175s0002, Cagra.10175s0004, Cagra.10175s0006, Cagra.10198s0006, Cagra.10221s0007, Cagra.10221s0012, Cagra.10221s0014, Cagra.10221s0023, Cagra.1022s0001, Cagra.10277s0007, Cagra.10290s0002, Cagra.10291s0001, Cagra.10303s0002, Cagra.10303s0003, Cagra.10304s0003, Cagra.10304s0009, Cagra.10304s0010, Cagra.10304s0011, Cagra.10304s0014, Cagra.10304s0018, Cagra.10304s0021, Cagra.10304s0023,
Cagra.10304s0024, Cagra.10304s0025, Cagra.10339s0001, Cagra.1033s0001, Cagra.1033s0004, Cagra.1033s0016, Cagra.10347s0001, Cagra.10348s0003, Cagra.10348s0004, Cagra.10348s0005, Cagra.1036s0002, Cagra.1036s0003, Cagra.1036s0004, Cagra.1036s0018, Cagra.1036s0020, Cagra.1036s0025, Cagra.1036s0042, Cagra.1036s0045, Cagra.1036s0053, Cagra.1036s0062, Cagra.1036s0063, Cagra.1036s0064, Cagra.1036s0073, Cagra.1036s0075, Cagra.10374s0002,
Cagra.10374s0003, Cagra.10374s0004, Cagra.10399s0008, Cagra.10399s0013, Cagra.10413s0004, Cagra.10420s0001, Cagra.10421s0004, Cagra.10427s0002, Cagra.10427s0006, Cagra.10427s0007, Cagra.10427s0009, Cagra.10427s0010, Cagra.10427s0011, Cagra.10427s0019, Cagra.10427s0022, Cagra.10427s0026, Cagra.10427s0030, Cagra.10427s0032, Cagra.10427s0035, Cagra.10427s0037, Cagra.10427s0038, Cagra.10427s0041, Cagra.1043s0001, Cagra.1043s0002, Cagra.1043s0006,
Cagra.1043s0009, Cagra.1043s0011, Cagra.1043s0016, Cagra.1043s0018, Cagra.1043s0025, Cagra.1043s0033, Cagra.1043s0038, Cagra.1043s0040, Cagra.1043s0041, Cagra.1043s0042, Cagra.10445s0003, Cagra.10445s0007, Cagra.10445s0009, Cagra.10445s0012, Cagra.10510s0004, Cagra.10510s0005, Cagra.10510s0010, Cagra.10514s0001, Cagra.10514s0002, Cagra.1051s0002, Cagra.10540s0001, Cagra.10589s0001, Cagra.10613s0002, Cagra.1062s0017, Cagra.1062s0018,
Cagra.1062s0019, Cagra.1062s0029, Cagra.1062s0030, Cagra.1062s0035, Cagra.1062s0043, Cagra.1062s0054, Cagra.1062s0061, Cagra.1062s0063, Cagra.10630s0001, Cagra.10637s0001, Cagra.1066s0001, Cagra.10702s0003, Cagra.10726s0002, Cagra.10726s0004, Cagra.10726s0007, Cagra.10726s0011, Cagra.10726s0016, Cagra.10733s0002, Cagra.10745s0001, Cagra.10745s0002, Cagra.10745s0005, Cagra.10750s0002, Cagra.1078s0008, Cagra.1078s0009, Cagra.1078s0019,
Cagra.1080s0003, Cagra.1080s0005, Cagra.1080s0006, Cagra.1080s0015, Cagra.1080s0021, Cagra.10834s0005, Cagra.10840s0003, Cagra.10840s0009, Cagra.10840s0027, Cagra.1085s0008, Cagra.1085s0009, Cagra.1085s0016, Cagra.1085s0022, Cagra.1085s0024, Cagra.1085s0025, Cagra.1085s0026, Cagra.1085s0027, Cagra.1085s0031, Cagra.1085s0037, Cagra.1085s0042, Cagra.1085s0048, Cagra.1085s0052, Cagra.1085s0055, Cagra.1085s0056, Cagra.1085s0068,
Cagra.1085s0074, Cagra.1085s0076, Cagra.1085s0077, Cagra.1085s0079, Cagra.1085s0080, Cagra.1085s0081, Cagra.1085s0083, Cagra.10862s0001, Cagra.10917s0001, Cagra.1091s0001, Cagra.10922s0001, Cagra.1095s0001, Cagra.1095s0003, Cagra.10962s0003, Cagra.1097s0005, Cagra.1097s0009, Cagra.11000s0001, Cagra.11000s0002, Cagra.11000s0003, Cagra.1100s0007, Cagra.11017s0002, Cagra.1103s0009, Cagra.1110s0003, Cagra.1110s0008, Cagra.1110s0011,
Cagra.1110s0012, Cagra.1111s0004, Cagra.1111s0009, Cagra.1111s0011, Cagra.1111s0015, Cagra.1111s0022, Cagra.1111s0026, Cagra.1113s0003, Cagra.1113s0005, Cagra.1120s0004, Cagra.11216s0001, Cagra.11216s0007, Cagra.11216s0009, Cagra.11220s0002, Cagra.11220s0006, Cagra.11220s0010, Cagra.1125s0011, Cagra.1125s0012, Cagra.1125s0015, Cagra.1125s0017, Cagra.1125s0018, Cagra.1125s0022, Cagra.11298s0002, Cagra.11298s0003, Cagra.11298s0004,
Cagra.1131s0011, Cagra.1131s0012, Cagra.1131s0014, Cagra.1131s0015, Cagra.1131s0016, Cagra.1131s0021, Cagra.1131s0024, Cagra.11327s0005, Cagra.11359s0002, Cagra.1136s0001, Cagra.1136s0006, Cagra.1136s0010, Cagra.11372s0001, Cagra.1138s0003, Cagra.11446s0003, Cagra.11446s0004, Cagra.11485s0001, Cagra.1148s0011, Cagra.1148s0014, Cagra.1148s0016, Cagra.1148s0019, Cagra.1148s0021, Cagra.11502s0002, Cagra.11502s0004, Cagra.11502s0005,
Cagra.1150s0002, Cagra.1150s0003, Cagra.1150s0008, Cagra.1150s0009, Cagra.1150s0010, Cagra.1150s0013, Cagra.1150s0014, Cagra.1150s0022, Cagra.1150s0023, Cagra.1150s0024, Cagra.1150s0026, Cagra.11546s0003, Cagra.11546s0007, Cagra.11546s0012, Cagra.11546s0013, Cagra.11546s0015, Cagra.11546s0016, Cagra.11552s0001, Cagra.1157s0009, Cagra.1157s0016, Cagra.1157s0022, Cagra.1157s0028, Cagra.1157s0031, Cagra.11583s0002, Cagra.11587s0001,
Cagra.1158s0006, Cagra.1164s0001, Cagra.11658s0005, Cagra.11694s0001, Cagra.11786s0008, Cagra.1183s0002, Cagra.1183s0005, Cagra.1183s0006, Cagra.1183s0008, Cagra.11896s0001, Cagra.1189s0003, Cagra.1189s0005, Cagra.1189s0012, Cagra.1189s0013, Cagra.1189s0014, Cagra.1189s0017, Cagra.1189s0019, Cagra.1189s0022, Cagra.1189s0023, Cagra.1189s0024, Cagra.1189s0028, Cagra.1189s0029, Cagra.1189s0031, Cagra.1189s0042, Cagra.1189s0048,
Cagra.1189s0060, Cagra.1189s0066, Cagra.11902s0001, Cagra.11903s0001, Cagra.11928s0002, Cagra.11928s0003, Cagra.11930s0001, Cagra.1194s0001, Cagra.1194s0004, Cagra.1194s0007, Cagra.1194s0010, Cagra.1194s0012, Cagra.1194s0013, Cagra.1194s0014, Cagra.1194s0015, Cagra.1194s0018, Cagra.1194s0020, Cagra.1194s0021, Cagra.1194s0022, Cagra.1194s0023, Cagra.1194s0024, Cagra.1194s0025, Cagra.1194s0028, Cagra.1194s0029, Cagra.1194s0031,
Cagra.1194s0032, Cagra.1194s0037, Cagra.1194s0038, Cagra.1194s0039, Cagra.1194s0043, Cagra.1194s0045, Cagra.1194s0048, Cagra.1194s0049, Cagra.1194s0050, Cagra.1194s0052, Cagra.1194s0053, Cagra.1194s0054, Cagra.1194s0063, Cagra.1194s0065, Cagra.1194s0066, Cagra.1195s0001, Cagra.1195s0013, Cagra.1195s0015, Cagra.1195s0021, Cagra.11960s0001, Cagra.11974s0002, Cagra.11978s0001, Cagra.12029s0001, Cagra.1202s0004, Cagra.1202s0012,
Cagra.12057s0001, Cagra.12068s0002, Cagra.1206s0001, Cagra.12076s0007, Cagra.12076s0009, Cagra.12076s0014, Cagra.12094s0001, Cagra.1209s0004, Cagra.1209s0013, Cagra.1209s0015, Cagra.12113s0001, Cagra.12113s0009, Cagra.12117s0001, Cagra.12117s0005, Cagra.12117s0008, Cagra.12117s0009, Cagra.1211s0006, Cagra.1211s0009, Cagra.1211s0016, Cagra.12145s0001, Cagra.1216s0006, Cagra.1216s0007, Cagra.12189s0001, Cagra.12196s0004, Cagra.12206s0003,
Cagra.12206s0007, Cagra.12206s0012, Cagra.1220s0008, Cagra.1225s0002, Cagra.1225s0013, Cagra.1225s0017, Cagra.1225s0020, Cagra.1225s0025, Cagra.1225s0027, Cagra.1225s0028, Cagra.1225s0029, Cagra.1225s0034, Cagra.1225s0037, Cagra.1225s0038, Cagra.1225s0043, Cagra.1225s0049, Cagra.1225s0057, Cagra.1225s0060, Cagra.1225s0063, Cagra.1225s0066, Cagra.1225s0070, Cagra.1225s0072, Cagra.1225s0073, Cagra.1225s0078, Cagra.1225s0080,
Cagra.1225s0083, Cagra.1225s0087, Cagra.1225s0088, Cagra.1225s0089, Cagra.1225s0099, Cagra.1225s0102, Cagra.1225s0103, Cagra.1225s0104, Cagra.1225s0109, Cagra.1225s0110, Cagra.1225s0120, Cagra.1225s0126, Cagra.1226s0012, Cagra.1226s0013, Cagra.1226s0026, Cagra.1226s0031, Cagra.1226s0032, Cagra.1226s0035, Cagra.1226s0037, Cagra.1226s0040, Cagra.1226s0042, Cagra.1226s0047, Cagra.1226s0053, Cagra.1226s0057, Cagra.1226s0063,
Cagra.1226s0064, Cagra.1226s0068, Cagra.1226s0070, Cagra.1226s0071, Cagra.1226s0076, Cagra.1226s0079, Cagra.1226s0084, Cagra.1226s0088, Cagra.1226s0093, Cagra.1226s0097, Cagra.1226s0101, Cagra.1226s0104, Cagra.12328s0001, Cagra.1232s0003, Cagra.1232s0005, Cagra.1232s0006, Cagra.1232s0008, Cagra.1232s0009, Cagra.1232s0010, Cagra.1232s0012, Cagra.1232s0013, Cagra.1232s0025, Cagra.12364s0001, Cagra.12364s0002, Cagra.12385s0004,
Cagra.12385s0007, Cagra.12385s0009, Cagra.12398s0002, Cagra.12398s0004, Cagra.12398s0005, Cagra.12398s0009, Cagra.12402s0001, Cagra.12428s0002, Cagra.12428s0004, Cagra.12428s0005, Cagra.12428s0010, Cagra.12428s0012, Cagra.12428s0014, Cagra.12450s0002, Cagra.12450s0003, Cagra.12450s0004, Cagra.1246s0002, Cagra.1246s0006, Cagra.12495s0001, Cagra.1249s0002, Cagra.1249s0010, Cagra.1249s0011, Cagra.12529s0001, Cagra.1255s0003, Cagra.1255s0005,
Cagra.1255s0007, Cagra.12562s0002, Cagra.12591s0001, Cagra.12607s0001, Cagra.12609s0005, Cagra.1261s0001, Cagra.1261s0002, Cagra.1261s0006, Cagra.1261s0007, Cagra.1261s0008, Cagra.1261s0014, Cagra.1261s0023, Cagra.1261s0025, Cagra.1261s0028, Cagra.1262s0003, Cagra.1262s0005, Cagra.1262s0007, Cagra.1262s0008, Cagra.1262s0010, Cagra.1262s0011, Cagra.1262s0015, Cagra.1262s0018, Cagra.1262s0019, Cagra.1262s0026, Cagra.1262s0030,
Cagra.1262s0033, Cagra.1262s0034, Cagra.1262s0037, Cagra.1262s0038, Cagra.1262s0042, Cagra.12637s0001, Cagra.1264s0005, Cagra.1264s0009, Cagra.1264s0012, Cagra.1264s0013, Cagra.12686s0002, Cagra.12686s0003, Cagra.1268s0001, Cagra.1268s0002, Cagra.1268s0009, Cagra.1268s0012, Cagra.1268s0015, Cagra.1268s0031, Cagra.1268s0037, Cagra.1268s0043, Cagra.1268s0049, Cagra.1268s0050, Cagra.1268s0051, Cagra.1268s0056, Cagra.12778s0001,
Cagra.12798s0001, Cagra.12801s0001, Cagra.12804s0004, Cagra.12914s0001, Cagra.12929s0003, Cagra.12986s0001, Cagra.1300s0004, Cagra.1300s0011, Cagra.1301s0002, Cagra.1301s0005, Cagra.1301s0013, Cagra.13025s0002, Cagra.13025s0003, Cagra.13025s0006, Cagra.13056s0005, Cagra.13056s0009, Cagra.1305s0008, Cagra.1305s0009, Cagra.1305s0015, Cagra.1305s0022, Cagra.1305s0023, Cagra.1305s0026, Cagra.1305s0027, Cagra.1305s0029, Cagra.1305s0030,
Cagra.1305s0032, Cagra.1305s0033, Cagra.13073s0001, Cagra.13073s0002, Cagra.13099s0001, Cagra.1310s0008, Cagra.1310s0009, Cagra.1310s0013, Cagra.13170s0003, Cagra.13170s0006, Cagra.1317s0006, Cagra.1317s0007, Cagra.1317s0008, Cagra.1317s0009, Cagra.1317s0016, Cagra.1317s0020, Cagra.1317s0025, Cagra.1317s0035, Cagra.1317s0036, Cagra.1317s0038, Cagra.1317s0042, Cagra.1317s0043, Cagra.1317s0044, Cagra.1317s0046, Cagra.1317s0056,
Cagra.1317s0059, Cagra.1317s0060, Cagra.1317s0065, Cagra.1317s0066, Cagra.1317s0072, Cagra.1317s0077, Cagra.1317s0082, Cagra.1317s0083, Cagra.13191s0002, Cagra.13237s0001, Cagra.13237s0002, Cagra.1329s0010, Cagra.13360s0003, Cagra.13365s0001, Cagra.13365s0005, Cagra.13365s0006, Cagra.1336s0004, Cagra.1336s0007, Cagra.1336s0012, Cagra.1336s0014, Cagra.1336s0017, Cagra.1336s0018, Cagra.1336s0027, Cagra.13370s0001, Cagra.13389s0009,
Cagra.13389s0012, Cagra.13389s0013, Cagra.13389s0014, Cagra.13389s0015, Cagra.13389s0017, Cagra.13389s0019, Cagra.13389s0020, Cagra.13396s0001, Cagra.13406s0003, Cagra.13424s0001, Cagra.13424s0003, Cagra.13424s0004, Cagra.13424s0012, Cagra.13489s0001, Cagra.13489s0002, Cagra.13574s0002, Cagra.13578s0002, Cagra.13596s0001, Cagra.13596s0002, Cagra.13596s0003, Cagra.13596s0005, Cagra.1360s0001, Cagra.1360s0003, Cagra.1360s0004, Cagra.1361s0001,
Cagra.1361s0007, Cagra.1361s0012, Cagra.1361s0029, Cagra.1361s0037, Cagra.1361s0039, Cagra.1361s0042, Cagra.1361s0056, Cagra.1361s0057, Cagra.1361s0058, Cagra.1361s0061, Cagra.1361s0062, Cagra.1361s0065, Cagra.1361s0066, Cagra.1361s0068, Cagra.1361s0069, Cagra.1364s0002, Cagra.1364s0005, Cagra.1365s0005, Cagra.1365s0008, Cagra.1365s0019, Cagra.1365s0020, Cagra.1365s0021, Cagra.1365s0022, Cagra.1365s0023, Cagra.1365s0025,
Cagra.1365s0028, Cagra.1365s0030, Cagra.1365s0035, Cagra.1365s0036, Cagra.1365s0038, Cagra.1365s0040, Cagra.1365s0043, Cagra.1365s0047, Cagra.1365s0053, Cagra.1365s0070, Cagra.1365s0076, Cagra.1365s0084, Cagra.1365s0085, Cagra.1365s0093, Cagra.1365s0098, Cagra.1365s0099, Cagra.1365s0105, Cagra.1365s0106, Cagra.1365s0109, Cagra.1365s0120, Cagra.13725s0001, Cagra.13725s0002, Cagra.1372s0006, Cagra.1372s0007, Cagra.1372s0011,
Cagra.1372s0013, Cagra.1372s0023, Cagra.1372s0024, Cagra.1372s0025, Cagra.1372s0030, Cagra.1372s0031, Cagra.13768s0001, Cagra.13768s0006, Cagra.13768s0011, Cagra.13780s0001, Cagra.1378s0002, Cagra.1378s0005, Cagra.1378s0006, Cagra.1378s0008, Cagra.1383s0001, Cagra.1383s0002, Cagra.1383s0012, Cagra.1383s0013, Cagra.1383s0014, Cagra.1383s0018, Cagra.1383s0020, Cagra.1383s0025, Cagra.1383s0030, Cagra.1383s0031, Cagra.1383s0042,
Cagra.1383s0043, Cagra.1383s0045, Cagra.1383s0050, Cagra.1383s0051, Cagra.1383s0052, Cagra.1383s0054, Cagra.1383s0055, Cagra.1383s0056, Cagra.1383s0059, Cagra.1383s0061, Cagra.1383s0064, Cagra.1383s0066, Cagra.1383s0069, Cagra.1383s0070, Cagra.1383s0079, Cagra.1383s0080, Cagra.1383s0083, Cagra.1383s0086, Cagra.13886s0002, Cagra.13895s0001, Cagra.13905s0002, Cagra.1390s0003, Cagra.1390s0005, Cagra.1390s0013, Cagra.1390s0014,
Cagra.1390s0015, Cagra.1390s0031, Cagra.13923s0006, Cagra.13923s0008, Cagra.1398s0003, Cagra.1398s0005, Cagra.1398s0008, Cagra.1398s0013, Cagra.1398s0014, Cagra.1398s0016, Cagra.1398s0017, Cagra.1398s0018, Cagra.1398s0019, Cagra.1398s0023, Cagra.1398s0030, Cagra.1398s0034, Cagra.1398s0036, Cagra.1398s0037, Cagra.1398s0038, Cagra.1398s0040, Cagra.1398s0041, Cagra.1398s0043, Cagra.1398s0044, Cagra.1399s0006, Cagra.1399s0008,
Cagra.14108s0001, Cagra.14149s0001, Cagra.14151s0003, Cagra.14151s0004, Cagra.14151s0005, Cagra.1415s0002, Cagra.1415s0010, Cagra.1415s0011, Cagra.1415s0012, Cagra.1415s0013, Cagra.1415s0015, Cagra.1415s0016, Cagra.14166s0001, Cagra.1418s0002, Cagra.1418s0003, Cagra.1418s0004, Cagra.1424s0001, Cagra.1424s0005, Cagra.1424s0006, Cagra.1424s0007, Cagra.14255s0002, Cagra.1427s0003, Cagra.1427s0007, Cagra.1427s0009, Cagra.1427s0010,
Cagra.1429s0005, Cagra.1433s0001, Cagra.1433s0004, Cagra.1433s0007, Cagra.14341s0001, Cagra.14373s0001, Cagra.14421s0001, Cagra.14421s0003, Cagra.1443s0012, Cagra.1443s0015, Cagra.1443s0016, Cagra.1443s0019, Cagra.14450s0001, Cagra.14503s0002, Cagra.14503s0003, Cagra.1451s0002, Cagra.1451s0003, Cagra.1451s0013, Cagra.1451s0016, Cagra.1451s0018, Cagra.14522s0002, Cagra.1456s0002, Cagra.14571s0005, Cagra.14571s0006, Cagra.14571s0008,
Cagra.1459s0001, Cagra.14648s0001, Cagra.14689s0001, Cagra.14711s0001, Cagra.1472s0003, Cagra.1472s0004, Cagra.1472s0005, Cagra.1472s0007, Cagra.1472s0008, Cagra.1472s0009, Cagra.1472s0010, Cagra.1472s0013, Cagra.1472s0014, Cagra.14741s0001, Cagra.1475s0001, Cagra.1475s0004, Cagra.14794s0001, Cagra.1483s0001, Cagra.14891s0001, Cagra.14900s0002, Cagra.14900s0007, Cagra.1491s0001, Cagra.14921s0001, Cagra.14921s0002, Cagra.14923s0001,
Cagra.14982s0002, Cagra.14982s0003, Cagra.15018s0006, Cagra.15036s0007, Cagra.15036s0009, Cagra.15036s0010, Cagra.15036s0011, Cagra.15036s0018, Cagra.15036s0024, Cagra.15036s0026, Cagra.15036s0031, Cagra.15036s0034, Cagra.15036s0036, Cagra.15036s0038, Cagra.15036s0040, Cagra.15036s0049, Cagra.15036s0051, Cagra.15036s0056, Cagra.15036s0058, Cagra.15036s0059, Cagra.15036s0065, Cagra.1504s0001, Cagra.1504s0002, Cagra.1504s0014, Cagra.1504s0018,
Cagra.1504s0021, Cagra.1504s0022, Cagra.1504s0023, Cagra.1504s0024, Cagra.1504s0025, Cagra.1504s0026, Cagra.1504s0033, Cagra.1504s0049, Cagra.1504s0051, Cagra.1504s0053, Cagra.1504s0063, Cagra.1504s0064, Cagra.1504s0066, Cagra.1504s0068, Cagra.1508s0001, Cagra.1508s0004, Cagra.1508s0010, Cagra.1508s0015, Cagra.1508s0016, Cagra.1508s0017, Cagra.1508s0023, Cagra.1508s0024, Cagra.1508s0031, Cagra.1508s0034, Cagra.1508s0045,
Cagra.1508s0046, Cagra.1508s0055, Cagra.1508s0057, Cagra.1508s0065, Cagra.1508s0066, Cagra.1508s0068, Cagra.1508s0070, Cagra.1508s0078, Cagra.1508s0079, Cagra.1508s0081, Cagra.1508s0082, Cagra.1508s0087, Cagra.1508s0091, Cagra.1508s0093, Cagra.1508s0100, Cagra.1508s0117, Cagra.1508s0120, Cagra.1508s0132, Cagra.1508s0133, Cagra.1508s0134, Cagra.1508s0136, Cagra.1508s0141, Cagra.1508s0155, Cagra.1508s0156, Cagra.1508s0159,
Cagra.1508s0164, Cagra.1508s0170, Cagra.1508s0171, Cagra.15107s0002, Cagra.15150s0002, Cagra.15158s0001, Cagra.15171s0001, Cagra.15171s0004, Cagra.1517s0003, Cagra.1517s0004, Cagra.1517s0005, Cagra.1517s0008, Cagra.1517s0011, Cagra.1517s0013, Cagra.1517s0016, Cagra.1517s0023, Cagra.1517s0024, Cagra.1517s0035, Cagra.1517s0039, Cagra.1517s0041, Cagra.1517s0043, Cagra.1517s0044, Cagra.1517s0045, Cagra.1522s0001, Cagra.15232s0001,
Cagra.15273s0001, Cagra.15322s0001, Cagra.15322s0003, Cagra.1533s0002, Cagra.1533s0003, Cagra.1533s0004, Cagra.1533s0009, Cagra.1535s0003, Cagra.1535s0011, Cagra.1535s0013, Cagra.1536s0002, Cagra.1536s0004, Cagra.1536s0005, Cagra.15487s0002, Cagra.1549s0001, Cagra.1549s0004, Cagra.1549s0005, Cagra.1549s0008, Cagra.1554s0001, Cagra.1554s0002, Cagra.1560s0002, Cagra.1561s0001, Cagra.1561s0005, Cagra.1561s0006, Cagra.1561s0012,
Cagra.1561s0017, Cagra.1561s0018, Cagra.1561s0019, Cagra.1561s0024, Cagra.1561s0026, Cagra.1561s0028, Cagra.1561s0029, Cagra.1561s0031, Cagra.1561s0035, Cagra.1561s0036, Cagra.1561s0040, Cagra.1561s0041, Cagra.1561s0042, Cagra.1561s0046, Cagra.1561s0047, Cagra.1561s0048, Cagra.1561s0049, Cagra.1561s0054, Cagra.1561s0056, Cagra.1561s0059, Cagra.1561s0065, Cagra.1561s0067, Cagra.1561s0068, Cagra.1562s0001, Cagra.1562s0003,
Cagra.1562s0004, Cagra.1562s0007, Cagra.1562s0010, Cagra.1562s0011, Cagra.1562s0012, Cagra.1562s0014, Cagra.1562s0027, Cagra.1562s0028, Cagra.1562s0043, Cagra.15650s0001, Cagra.15669s0001, Cagra.1569s0001, Cagra.1569s0002, Cagra.1569s0006, Cagra.1569s0017, Cagra.1569s0018, Cagra.1569s0021, Cagra.1569s0024, Cagra.15822s0001, Cagra.15822s0002, Cagra.15822s0003, Cagra.15822s0006, Cagra.15822s0008, Cagra.15822s0009, Cagra.15822s0011,
Cagra.15822s0014, Cagra.15822s0017, Cagra.1582s0006, Cagra.1582s0019, Cagra.1582s0024, Cagra.15853s0001, Cagra.15876s0001, Cagra.15955s0001, Cagra.1595s0004, Cagra.1595s0008, Cagra.1595s0011, Cagra.1595s0012, Cagra.1595s0013, Cagra.1595s0030, Cagra.1595s0031, Cagra.15970s0001, Cagra.1597s0001, Cagra.1597s0004, Cagra.1597s0005, Cagra.1597s0006, Cagra.1597s0011, Cagra.1597s0018, Cagra.15997s0001, Cagra.15997s0002, Cagra.16006s0001,
Cagra.16014s0001, Cagra.16070s0004, Cagra.16111s0002, Cagra.16111s0003, Cagra.16111s0004, Cagra.16117s0002, Cagra.16136s0003, Cagra.1613s0002, Cagra.1613s0009, Cagra.1613s0015, Cagra.1618s0001, Cagra.1618s0002, Cagra.1618s0003, Cagra.1618s0008, Cagra.1618s0013, Cagra.1618s0014, Cagra.1618s0016, Cagra.1618s0017, Cagra.16199s0001, Cagra.1619s0005, Cagra.1619s0008, Cagra.16217s0001, Cagra.16219s0002, Cagra.16232s0001, Cagra.1626s0007,
Cagra.1626s0008, Cagra.1626s0010, Cagra.1626s0011, Cagra.1626s0014, Cagra.1626s0017, Cagra.1626s0018, Cagra.1626s0019, Cagra.1626s0021, Cagra.1626s0028, Cagra.1626s0029, Cagra.1626s0032, Cagra.1626s0040, Cagra.1626s0043, Cagra.1626s0055, Cagra.16288s0002, Cagra.1629s0002, Cagra.1629s0007, Cagra.1629s0009, Cagra.1629s0019, Cagra.1629s0023, Cagra.1629s0027, Cagra.1629s0029, Cagra.1629s0035, Cagra.1629s0041, Cagra.1629s0047,
Cagra.1629s0066, Cagra.1629s0069, Cagra.1629s0070, Cagra.1629s0073, Cagra.1629s0078, Cagra.1629s0079, Cagra.1629s0083, Cagra.1629s0084, Cagra.1629s0090, Cagra.1629s0092, Cagra.16319s0003, Cagra.1632s0001, Cagra.1632s0005, Cagra.1632s0008, Cagra.1632s0014, Cagra.1632s0017, Cagra.1632s0019, Cagra.1632s0037, Cagra.1632s0038, Cagra.16340s0001, Cagra.1636s0003, Cagra.1636s0005, Cagra.1636s0006, Cagra.1636s0007, Cagra.1636s0012,
Cagra.1636s0014, Cagra.16378s0002, Cagra.1637s0008, Cagra.1637s0009, Cagra.1637s0014, Cagra.1637s0016, Cagra.16419s0002, Cagra.1642s0003, Cagra.1642s0005, Cagra.1642s0006, Cagra.1642s0011, Cagra.1642s0012, Cagra.1642s0015, Cagra.1642s0032, Cagra.1642s0033, Cagra.1642s0051, Cagra.1642s0057, Cagra.1642s0060, Cagra.1642s0063, Cagra.1642s0064, Cagra.1642s0068, Cagra.1642s0069, Cagra.1642s0072, Cagra.1642s0078, Cagra.1642s0082,
Cagra.1642s0083, Cagra.1642s0084, Cagra.1642s0091, Cagra.1642s0095, Cagra.1642s0096, Cagra.1642s0097, Cagra.16435s0003, Cagra.16435s0004, Cagra.16435s0010, Cagra.16435s0013, Cagra.16435s0019, Cagra.16435s0020, Cagra.16459s0001, Cagra.16484s0001, Cagra.16533s0001, Cagra.1655s0007, Cagra.1655s0008, Cagra.1655s0009, Cagra.1655s0013, Cagra.1655s0018, Cagra.1655s0024, Cagra.1655s0026, Cagra.1655s0028, Cagra.1655s0034, Cagra.1655s0035,
Cagra.1655s0043, Cagra.1655s0049, Cagra.1655s0052, Cagra.1655s0053, Cagra.1655s0064, Cagra.1655s0065, Cagra.1658s0001, Cagra.1658s0002, Cagra.1658s0005, Cagra.1659s0001, Cagra.1659s0003, Cagra.1659s0008, Cagra.1659s0013, Cagra.1659s0017, Cagra.1663s0004, Cagra.1664s0003, Cagra.16662s0002, Cagra.16701s0001, Cagra.1670s0002, Cagra.1670s0007, Cagra.1670s0009, Cagra.1670s0013, Cagra.1670s0014, Cagra.1670s0016, Cagra.1670s0019
